D-ribose degradation in Prosthecobacter dejongeii

Class: Carbohydrate metabolism. Proteins placed by automatic annotation (unreviewed entries).

Sub-pathway: D-ribose 5-phosphate from beta-D-ribopyranose
Step 2 of 2: ribokinase (EC 2.7.1.15). Genes: rbsK (HNQ64_002948, A0A7W7YMH0)
  D-ribose + ATP = D-ribose 5-phosphate + ADP + H(+) [RHEA:13697]
